Pathway: Mannose type O-glycan biosynthesis - Moschus berezovskii (Chinese forest musk deer)
KEGG pathway mbez00515
Organism: Moschus berezovskii (Chinese forest musk deer) (Eukaryotes > Animals > Mammals > Artiodactyla)
The steps and any description are KEGG's general ones. This genome's genes are matched to them by orthology.
Class: Metabolism > Glycan biosynthesis and metabolism

O-glycan biosynthesis, mannose type (core M3) (module M00872, partly present):
1. Dolichyl phosphate D-mannose + [Protein]-L-serine => (Man)1 (Ser/Thr)1. Dolichyl phosphate D-mannose + [Protein]-L-serine <=> Dolichyl phosphate + G13027 (R07620, EC 2.4.1.109). Catalysed by dolichyl-phosphate-mannose-protein mannosyltransferase: POMT1 (129539486), POMT2 (129562653).
2. (Man)1 (Ser/Thr)1 => (GlcNAc)1 (Man)1 (Ser/Thr)1. UDP-N-acetyl-D-glucosamine + G13027 <=> UDP + G13087 (R11407, EC 2.4.1.312). Catalysed by protein O-mannose beta-1,4-N-acetylglucosaminyltransferase: POMGNT2 (129548090).
3. (GlcNAc)1 (Man)1 (Ser/Thr)1 => O-mannose core M3. G13087 + UDP-N-acetyl-D-galactosamine <=> O-mannose core M3 + UDP (R12292, EC 2.4.1.313). Catalysed by beta-1,3-N-acetylgalactosaminyltransferase 2: B3GALNT2 (129555858).
4. O-mannose core M3 => Phospho-core M3. O-mannose core M3 + ATP <=> Phospho-core M3 + ADP (R12293, EC 2.7.1.183). Catalysed by glycoprotein-mannosyl O6-kinase: POMK (129549442).
5. New starting compound: CTP + D-Ribitol 5-phosphate => CDP-ribitol. CTP + D-Ribitol 5-phosphate <=> Diphosphate + CDP-ribitol (R02921, EC 2.7.7.40). Catalysed by D-ribitol-5-phosphate cytidylyltransferase: CRPPA (129552272).
6. CDP-ribitol + Phospho-core M3 => (GalNAc)1 (GlcNAc)1 (Man)1 (Rib-ol)1 (P)2 (Ser/Thr)1. Reaction R12294. No gene is listed for this step.
7. (GalNAc)1 (GlcNAc)1 (Man)1 (Rib-ol)1 (P)2 (Ser/Thr)1 => (GalNAc)1 (GlcNAc)1 (Man)1 (Rib-ol)2 (P)3 (Ser/Thr)1. G13093 + CDP-ribitol <=> G13094 + CMP (R12295, EC 2.7.8.-). Catalysed by fukutin-related protein: FKRP (129546631).
8. (GalNAc)1 (GlcNAc)1 (Man)1 (Rib-ol)2 (P)3 (Ser/Thr)1 => (GalNAc)1 (GlcNAc)1 (Man)1 (Rib-ol)2 (Xyl)1 (P)3 (Ser/Thr)1. UDP-D-xylose + G13094 <=> UDP + G13095 (R12244, EC 2.4.2.61). Catalysed by alpha-dystroglycan beta1,4-xylosyltransferase: RXYLT1 (129536622).
9. (GalNAc)1 (GlcNAc)1 (Man)1 (Rib-ol)2 (Xyl)1 (P)3 (Ser/Thr)1 => (GalNAc)1 (GlcA)1 (GlcNAc)1 (Man)1 (Rib-ol)2 (Xyl)1 (P)3 (Ser/Thr)1. G13095 + UDP-D-glucuronate <=> G13096 + UDP (R12296, EC 2.4.1.-). Catalysed by beta-1,4-glucuronyltransferase 1: B4GAT1 (129548730).
10. (GalNAc)1 (GlcA)1 (GlcNAc)1 (Man)1 (Rib-ol)2 (Xyl)1 (P)3 (Ser/Thr)1 => (GalNAc)1 (GlcA)1 (GlcNAc)1 (Man)1 (Rib-ol)2 (Xyl)2 (P)3 (Ser/Thr)1. G13096 + UDP-D-xylose <=> G13097 + UDP (R12297, EC 2.4.2.-). Catalysed by glycosyltransferase-like protein LARGE: LARGE1 (129537223), LARGE2 (129554790).
11. (GalNAc)1 (GlcA)1 (GlcNAc)1 (Man)1 (Rib-ol)2 (Xyl)2 (P)3 (Ser/Thr)1 => (GalNAc)1 (GlcA)2 (GlcNAc)1 (Man)1 (Rib-ol)2 (Xyl)2 (P)3 (Ser/Thr)1. G13097 + UDP-D-glucuronate <=> G13098 + UDP (R12298, EC 2.4.1.-). Catalysed by glycosyltransferase-like protein LARGE: LARGE1, LARGE2.

Further reactions:
- (Man)1 (Ser/Thr)1 => (GlcNAc)1 (Man)1 (Ser/Thr)1. UDP-N-acetyl-D-glucosamine + G13027 <=> UDP + G13026 (R07619, EC 2.4.1.-). Catalysed by beta-1,2-N-acetylglucosaminyltransferase: POMGNT1 (129541347).
- (GlcNAc)1 (Man)1 (Ser/Thr)1 => (GlcNAc)2 (Man)1 (Ser/Thr)1. UDP-N-acetyl-D-glucosamine + G13026 <=> UDP + G13028 (R07621, EC 2.4.1.-). Catalysed by mannosyl alpha-1,6-glycoprotein beta-1,6-N-acetyl-glucosaminyltransferase, isozyme B: MGAT5B (129544677).

Other genes on the map:
- B3GAT1 (129554896): galactosylgalactosylxylosylprotein 3-beta-glucuronosyltransferase 1 isoform X1 [K00735; EC 2.4.1.135]
- FUT9 (129561237): 4-galactosyl-N-acetylglucosaminide 3-alpha-L-fucosyltransferase 9 [K03663; EC 2.4.1.152]
- FUT4 (129554282): galactoside alpha-1,3-fucosyltransferase 4 [K07632; EC 2.4.1.-]
- B4GALT1 (129556931): beta-1,4-galactosyltransferase 1 [K07966; EC 2.4.1.22, 2.4.1.90, 2.4.1.38, 2.4.1.-]
- B4GALT2 (129540710): beta-1,4-galactosyltransferase 2 isoform X1 [K07967; EC 2.4.1.22, 2.4.1.90, 2.4.1.38, 2.4.1.-]
- B4GALT3 (129540816): beta-1,4-galactosyltransferase 3 isoform X1 [K07968; EC 2.4.1.90, 2.4.1.38, 2.4.1.-]
- CHST10 (129539662): carbohydrate 3-sulfotransferase 10 [K09674; EC 2.8.2.-]
- B3GAT2 (129561119): galactosylgalactosylxylosylprotein 3-beta-glucuronosyltransferase 2 [K10157; EC 2.4.1.135]
